Organism: Phytobacter MRY16-398, genome GCF_003925915.1 (Gammaproteobacteria); 13 of 15 orthologous groups of one pathway present.

- NuoB, NADH:ubiquinone oxidoreductase 20 kD subunit (chain B) or related Fe-S oxidoreductase (COG0377; EC 7.1.1.2): MRY16398_RS08245 (WP_039079880.1, 220 aa)
- NuoD, NADH:ubiquinone oxidoreductase 49 kD subunit (chain D) (COG0649; EC 7.1.1.2): MRY16398_RS08250 (WP_075203679.1, 600 aa)
- NuoA, NADH:ubiquinone oxidoreductase subunit 3 (chain A) (COG0838; EC 7.1.1.2): MRY16398_RS08240 (WP_039079879.1, 147 aa)
- NuoJ, NADH:ubiquinone oxidoreductase subunit 6 (chain J) (COG0839; EC 7.1.1.2): MRY16398_RS08280 (WP_125124150.1, 184 aa)
- NuoC, NADH:ubiquinone oxidoreductase 27 kD subunit (chain C) (COG0852; EC 7.1.1.2): MRY16398_RS08250 (WP_075203679.1, 600 aa)
- NuoH, NADH:ubiquinone oxidoreductase subunit 1 (chain H) (COG1005; EC 7.1.1.2): MRY16398_RS08270 (WP_039079884.1, 325 aa)
- NuoN, NADH:ubiquinone oxidoreductase subunit 2 (chain N) (COG1007; EC 7.1.1.2): MRY16398_RS08300 (WP_039079890.1, 485 aa)
- NuoM, NADH:ubiquinone oxidoreductase subunit 4 (chain M) (COG1008; EC 7.1.1.2): MRY16398_RS08295 (WP_039079889.1, 509 aa)
- NuoL, Membrane H+-translocase/NADH:ubiquinone oxidoreductase subunit 5 (chain L)/Multisubunit Na+/H+ antiporter, MnhA subunit (COG1009; EC 7.1.1.2): MRY16398_RS07270 (WP_125124091.1, 479 aa), MRY16398_RS08290 (WP_039079888.1, 613 aa)
- NuoG, NADH dehydrogenase/NADH:ubiquinone oxidoreductase 75 kD subunit (chain G) (COG1034; EC 7.1.1.2): MRY16398_RS08265 (WP_125124149.1, 908 aa)
- NuoI, Formate hydrogenlyase subunit 6/NADH:ubiquinone oxidoreductase 23 kD subunit (chain I) (COG1143; EC 7.1.1.2): MRY16398_RS06785 (WP_039079785.1, 86 aa), MRY16398_RS07250 (WP_039079698.1, 182 aa), MRY16398_RS08275 (WP_039079885.1, 180 aa), MRY16398_RS14240 (WP_125124638.1, 1170 aa), MRY16398_RS15320 (WP_125124734.1, 1174 aa)
- NuoF, NADH:ubiquinone oxidoreductase, NADH-binding 51 kD subunit (chain F) (COG1894; EC 7.1.1.2): MRY16398_RS08260 (WP_039079882.1, 445 aa)
- NuoE, NADH:ubiquinone oxidoreductase 24 kD subunit (chain E) (COG1905; EC 7.1.1.2): MRY16398_RS08255 (WP_039079881.1, 166 aa)
Not found in this genome: NuoK (COG0713), NDUFA12 (COG3761)

Pathway or system: NADH dehydrogenase.
